Exopolysaccharide biosynthesis - Devosia oryziradicis
KEGG pathway doy00543
Organism: Devosia oryziradicis (Prokaryotes > Bacteria > Alphaproteobacteria > Devosia)
The steps and any description are KEGG's general ones. This genome's genes are matched to them by orthology.
Class: Metabolism > Glycan biosynthesis and metabolism

Genes
JI749_05740: WecB/TagA/CpsF family glycosyltransferase [K25886]
cysE (JI749_10360): serine O-acetyltransferase [K00640; EC 2.3.1.30]
JI749_12295: acyltransferase [K16568]
JI749_15190: acyltransferase [K16568]
JI749_13935: sugar transferase [K25902]
